LOC106310145 targets
Brassica oleracea, PlantRegMap

Product: protein SHI RELATED SEQUENCE 1-like
Method: promoter motif matches that lie in conserved elements or pass the FunTFBS conservation filter

Targets with a functional binding site (FunTFBS) (10):
LOC106324610, LOC106295275, LOC106296455, LOC106306883, LOC106342571, LOC106311893, LOC106296511, LOC106331427, LOC106297853, LOC106339534

Targets with a motif in a conserved element (121):
LOC106295777, LOC106338207, LOC106332443, LOC106311286, rrn5, LOC106316472, LOC106310868, LOC106306979, LOC106301519, LOC106294785, nad3, LOC106299028, LOC106296244, LOC106294728, LOC106294457, LOC106309127, LOC106310605, LOC106296969, LOC106316058, LOC106312213, LOC106303626, LOC106331814, LOC106326699, LOC106299679, LOC106317889,
LOC106329359, LOC106294587, LOC106306138, LOC106318699, LOC106311509, LOC106306650, LOC106310830, LOC106300725, LOC106340789, LOC106342531, LOC106339755, LOC106304046, LOC106310003, LOC106319022, LOC106304149, LOC106334940, LOC106340833, LOC106308434, LOC106319100, LOC106341365, LOC106306892, LOC106308345, LOC106343778, trnE, orf106a,
LOC106313918, LOC106293152, LOC106308310, LOC106295870, LOC106331295, LOC106322555, LOC106293569, LOC106334489, LOC106339418, matR, LOC106309536, LOC106319789, LOC106315097, LOC106310062, LOC106334938, LOC106307915, LOC106319575, LOC106343484, LOC106330197, LOC106317479, LOC106341502, LOC106329452, LOC106328188, LOC106320558, LOC106319554,
LOC106339620, LOC106309433, LOC106307103, LOC106295576, LOC106334491, LOC106329275, LOC106301481, LOC106292888, LOC106309618, LOC106327885, LOC106307819, LOC106334522, LOC106324559, TRNAA-AGC, LOC106334972, LOC106313920, LOC106312311, TRNAK-UUU, LOC106299276, orf112, LOC106293011, LOC106307818, trnP, LOC106331523, LOC106307798,
LOC106323619, LOC106327143, LOC106311111, LOC106300946, LOC106296202, LOC106296036, LOC106329529, LOC106341769, LOC106334012, LOC106296729, LOC106328293, LOC106331707, LOC106344279, LOC106314768, LOC106293451, orf113a, LOC106293559, LOC106306405, trnC, orf100a, LOC106297772
